# Degradation of flavonoids - Streptomyces albus
KEGG pathway sals00946
Organism: Streptomyces albus (Prokaryotes > Bacteria > Actinomycetota > Streptomyces)
The steps and any description are KEGG's general ones. This genome's genes are matched to them by orthology.
Class: Metabolism > Biosynthesis of other secondary metabolites

[Reactions]
- Daidzin => Daidzein. Daidzin + H2O <=> Daidzein + beta-D-Glucose (R13051, EC 3.2.1.21). Catalysed by beta-glucosidase: SLNWT_0893, SLNWT_0993, SLNWT_4991; beta-glucosidase: SLNWT_0483, SLNWT_2038, SLNWT_6639.
- Genistin => Genistein. Genistin + H2O <=> Genistein + beta-D-Glucose (R13052, EC 3.2.1.21). Catalysed by beta-glucosidase: SLNWT_0893, SLNWT_0993, SLNWT_4991; beta-glucosidase: SLNWT_0483, SLNWT_2038, SLNWT_6639.
- Isoquercitrin => Quercetin. Isoquercitrin + H2O <=> Quercetin + beta-D-Glucose (R13065, EC 3.2.1.21). Catalysed by beta-glucosidase: SLNWT_0893, SLNWT_0993, SLNWT_4991; beta-glucosidase: SLNWT_0483, SLNWT_2038, SLNWT_6639.
- Naringenin 7-O-beta-D-glucoside => Naringenin. Naringenin 7-O-beta-D-glucoside + H2O <=> Naringenin + beta-D-Glucose (R13081, EC 3.2.1.21). Catalysed by beta-glucosidase: SLNWT_0893, SLNWT_0993, SLNWT_4991; beta-glucosidase: SLNWT_0483, SLNWT_2038, SLNWT_6639.
